1-deoxy-D-xylulose 5-phosphate biosynthesis in Flavobacterium supellecticarium

Class: Metabolic intermediate biosynthesis. Proteins placed by automatic annotation (unreviewed entries).

Sub-pathway: 1-deoxy-D-xylulose 5-phosphate from D-glyceraldehyde 3-phosphate and pyruvate
Step 1 of 1: 1-deoxy-D-xylulose-5-phosphate synthase (EC 2.2.1.7). Genes: dxs (E6C50_13550, A0A4S3ZT41)
  D-glyceraldehyde 3-phosphate + pyruvate + H(+) = 1-deoxy-D-xylulose 5-phosphate + CO2 [RHEA:12605]
